Peptidoglycan biosynthesis in Clostridium thermobutyricum

Class: Cell wall biogenesis. Proteins placed by automatic annotation (unreviewed entries).

Member: D-alanine--D-alanine ligase (EC 6.3.2.4). Genes: ddl (HMPREF1092_01104, N9WG66), ddl (HMPREF1092_01825, N9WI58), ddl (HMPREF1092_02797, N9XXG2)
  2 D-alanine + ATP = D-alanyl-D-alanine + ADP + phosphate + H(+) [RHEA:11224]
Member: UDP-N-acetylmuramate dehydrogenase (EC 1.3.1.98). Genes: murB (HMPREF1092_00174, N9WLA4)
  UDP-N-acetyl-alpha-D-muramate + NADP(+) = UDP-N-acetyl-3-O-(1-carboxyvinyl)-alpha-D-glucosamine + NADPH + H(+) [RHEA:12248]
Member: glutamate racemase (EC 5.1.1.3). Genes: murI (HMPREF1092_02613, N9WBQ5)
  L-glutamate = D-glutamate [RHEA:12813]
Member: UDP-N-acetylmuramoyl-L-alanine--D-glutamate ligase (EC 6.3.2.9). Genes: murD (HMPREF1092_02485, N9XWN0)
  UDP-N-acetyl-alpha-D-muramoyl-L-alanine + D-glutamate + ATP = UDP-N-acetyl-alpha-D-muramoyl-L-alanyl-D-glutamate + ADP + phosphate + H(+) [RHEA:16429]
Member: UDP-N-acetylglucosamine 1-carboxyvinyltransferase (EC 2.5.1.7). Genes: murA (HMPREF1092_02175, N9WD86), murA (HMPREF1092_02737, N9XXB6)
  phosphoenolpyruvate + UDP-N-acetyl-alpha-D-glucosamine = UDP-N-acetyl-3-O-(1-carboxyvinyl)-alpha-D-glucosamine + phosphate [RHEA:18681]
Member: UDP-N-acetylmuramate--L-alanine ligase (EC 6.3.2.8). Genes: murC (HMPREF1092_02535, N9XWS1)
  UDP-N-acetyl-alpha-D-muramate + L-alanine + ATP = UDP-N-acetyl-alpha-D-muramoyl-L-alanine + ADP + phosphate + H(+) [RHEA:23372]
Member: UDP-N-acetylmuramoyl-L-alanyl-D-glutamate--2,6-diaminopimelate ligase (EC 6.3.2.13). Genes: murE (HMPREF1092_01181, N9WFS2)
  UDP-N-acetyl-alpha-D-muramoyl-L-alanyl-D-glutamate + meso-2,6-diaminopimelate + ATP = UDP-N-acetyl-alpha-D-muramoyl-L-alanyl-gamma-D-glutamyl-meso-2,6-diaminopimelate + ADP + phosphate + H(+) [RHEA:23676]
Member: peptidoglycan glycosyltransferase (EC 2.4.99.28). Genes: HMPREF1092_01398 (N9XR56)
  [GlcNAc-(1->4)-Mur2Ac(oyl-L-Ala-gamma-D-Glu-L-Lys-D-Ala-D-Ala)](n)-di-trans,octa-cis-undecaprenyl diphosphate + beta-D-GlcNAc-(1->4)-Mur2Ac(oyl-L-Ala-gamma-D-Glu-L-Lys-D-Ala-D-Ala)-di-trans,octa-cis-undecaprenyl diphosphate = [GlcNAc-(1->4)-Mur2Ac(oyl-L-Ala-gamma-D-Glu-L-Lys-D-Ala-D-Ala)](n+1)-di-trans,octa-cis-undecaprenyl diphosphate + di-trans,octa-cis-undecaprenyl diphosphate + H(+) [RHEA:23708]
Member: UDP-N-acetylmuramoyl-tripeptide--D-alanyl-D-alanine ligase (EC 6.3.2.10). Genes: murF (HMPREF1092_01182, N9Y275)
  D-alanyl-D-alanine + UDP-N-acetyl-alpha-D-muramoyl-L-alanyl-gamma-D-glutamyl-meso-2,6-diaminopimelate + ATP = UDP-N-acetyl-alpha-D-muramoyl-L-alanyl-gamma-D-glutamyl-meso-2,6-diaminopimeloyl-D-alanyl-D-alanine + ADP + phosphate + H(+) [RHEA:28374]
Member: phospho-N-acetylmuramoyl-pentapeptide-transferase (EC 2.7.8.13). Genes: mraY (HMPREF1092_01183, N9XQF5)
  UDP-N-acetyl-alpha-D-muramoyl-L-alanyl-gamma-D-glutamyl-meso-2,6-diaminopimeloyl-D-alanyl-D-alanine + di-trans,octa-cis-undecaprenyl phosphate = di-trans,octa-cis-undecaprenyl diphospho-N-acetyl-alpha-D-muramoyl-L-alanyl-D-glutamyl-meso-2,6-diaminopimeloyl-D-alanyl-D-alanine + UMP [RHEA:28386]
Member: undecaprenyldiphospho-muramoylpentapeptide beta-N-acetylglucosaminyltransferase (EC 2.4.1.227). Genes: murG (HMPREF1092_01538, N9XRI5)
  di-trans,octa-cis-undecaprenyl diphospho-N-acetyl-alpha-D-muramoyl-L-alanyl-D-glutamyl-meso-2,6-diaminopimeloyl-D-alanyl-D-alanine + UDP-N-acetyl-alpha-D-glucosamine = di-trans,octa-cis-undecaprenyl diphospho-[N-acetyl-alpha-D-glucosaminyl-(1->4)]-N-acetyl-alpha-D-muramoyl-L-alanyl-D-glutamyl-meso-2,6-diaminopimeloyl-D-alanyl-D-alanine + UDP + H(+) [RHEA:31227]
Member: lipid II isoglutaminyl synthase (glutamine-hydrolyzing) (EC 6.3.5.13); glutaminase (EC 3.5.1.2). Genes: gatD (HMPREF1092_00656, N9Y5I6)
  beta-D-GlcNAc-(1->4)-Mur2Ac(oyl-L-Ala-gamma-D-Glu-L-Lys-D-Ala-D-Ala)-di-trans,octa-cis-undecaprenyl diphosphate + L-glutamine + ATP + H2O = beta-D-GlcNAc-(1->4)-Mur2Ac(oyl-L-Ala-D-isoglutaminyl-L-Lys-D-Ala-D-Ala)-di-trans,octa-cis-undecaprenyl diphosphate + L-glutamate + ADP + phosphate + H(+) [RHEA:57928]
  L-glutamine + H2O = L-glutamate + NH4(+) [RHEA:15889]
Member: lipid II isoglutaminyl synthase (glutamine-hydrolyzing) (EC 6.3.5.13). Genes: murT (HMPREF1092_00657, N9WKQ9)
  beta-D-GlcNAc-(1->4)-Mur2Ac(oyl-L-Ala-gamma-D-Glu-L-Lys-D-Ala-D-Ala)-di-trans,octa-cis-undecaprenyl diphosphate + L-glutamine + ATP + H2O = beta-D-GlcNAc-(1->4)-Mur2Ac(oyl-L-Ala-D-isoglutaminyl-L-Lys-D-Ala-D-Ala)-di-trans,octa-cis-undecaprenyl diphosphate + L-glutamate + ADP + phosphate + H(+) [RHEA:57928]
  beta-D-GlcNAc-(1->4)-Mur2Ac(oyl-L-Ala-gamma-D-O-P-Glu-L-Lys-D-Ala-D-Ala)-di-trans,octa-cis-undecaprenyl diphosphate + NH4(+) = beta-D-GlcNAc-(1->4)-Mur2Ac(oyl-L-Ala-D-isoglutaminyl-L-Lys-D-Ala-D-Ala)-di-trans,octa-cis-undecaprenyl diphosphate + phosphate + H(+) [RHEA:57932]
  beta-D-GlcNAc-(1->4)-Mur2Ac(oyl-L-Ala-gamma-D-Glu-L-Lys-D-Ala-D-Ala)-di-trans,octa-cis-undecaprenyl diphosphate + ATP = beta-D-GlcNAc-(1->4)-Mur2Ac(oyl-L-Ala-gamma-D-O-P-Glu-L-Lys-D-Ala-D-Ala)-di-trans,octa-cis-undecaprenyl diphosphate + ADP [RHEA:59488]
Other members. Genes: HMPREF1092_01983 (N9WEL0), HMPREF1092_01246 (N9WFZ6), HMPREF1092_01251 (N9WG00), HMPREF1092_00102 (N9WKY9), HMPREF1092_01413 (N9XR75)
